# Thermogenesis - Rattus norvegicus (rat)
KEGG pathway rno04714
Organism: Rattus norvegicus (rat) (Eukaryotes > Animals > Mammals > Rodents)
Derived from the reference map by orthology, which does not show that the pathway is active here.
Class: Organismal Systems > Environmental adaptation

Thermogenesis is essential for warm-blooded animals, ensuring normal cellular and physiological function under conditions of environmental challenge. Thermogenesis in brown and beige adipose tissue is mainly controlled by norepinephrine, which is released from sympathetic nervous system in response to cold or dietary stimuli. The mitochondrial uncoupling protein 1 (UCP1) is responsible for the process whereby chemical energy is converted into heat in these adipocytes. Activation of these adipocytes leads to an increase in calorie consumption and is expected to improve overweight conditions, providing a potential strategy for treating obesity and its related metabolic disorders.

Interactions and regulation (reference wiring, genes placed by orthology):
  Triiodothyronine indirectly inhibits Prkaa1 group (Prkaa1, Prkaa2, Prkab1, Prkab2, Prkag1, Prkag3, Prkag2).
  Prkaa1 group indirectly inhibits L-Noradrenaline.
  L-Noradrenaline activates Adrb3.
  Adrb3 activates Gnas.
  Gnas activates Adcy1 group (Adcy1, Adcy2, Adcy3, Adcy4, Adcy5, Adcy6, Adcy7, Adcy8, Adcy9, Adcy10).
  Adcy1 group activates 3',5'-Cyclic AMP.
  3',5'-Cyclic AMP activates Prkaca/Prkacb.
  Prkaca/Prkacb activates Plin1, Lipe, Creb1 group (Creb1, Creb3l4, Creb3l1, Creb3l2, Creb3l3, Creb5), Kdm3a/Kdm3b and Map3k5 by phosphorylation.
  Map3k5 activates Map2k3 by phosphorylation.
  Map2k3 activates Mapk14 group (Mapk14, Mapk12, Mapk13, Mapk11) by phosphorylation.
  Mapk14 group activates Ppargc1a and Atf2 by phosphorylation.
  Ppargc1a induces expression of Ucp1.
  Atf2 induces expression of Ppargc1a, Fgf21, Zfp516 and Ucp1.
  Zfp516 binds Kdm1a.
  Kdm3a/Kdm3b binds Smarca2 group (Smarca2, Smarca4, Smarcb1, Smarcc1, Smarcc2, Smarcd1, Smarcd2, Smarcd3, Smarce1, Actg1l1, Actb, Actg1, Actl6a, Actl6b, Arid1a, Arid1b, Dpf1, Dpf3, Potef-ps1) and Pparg.
  Kdm3a/Kdm3b induces expression of Ucp1.
  Smarca2 group binds Pparg.
  Creb1 group induces expression of Zfp516 and Ucp1.
  Plin1 acts indirectly on Lipe.
  Anandamide activates Cnr1.
  Cnr1 inhibits Adcy1 group.
  2-Arachidonoylglycerol activates Cnr1.
  Prdm16 binds Zfp516 and Kdm1a.
  Nicotine indirectly inhibits Prkaa1 group.
  Estradiol-17beta indirectly inhibits Prkaa1 group.
  Gcg indirectly inhibits Prkaa1 group.
  Bmp8b/Bmp8a indirectly inhibits Prkaa1 group.
  Fatty acid activates Ucp1.
  Fgf21 activates Fgfr1.
  Fgfr1 activates Frs2.
  Frs2 activates Grb2.
  Grb2 activates Sos2/Sos1.
  Sos2/Sos1 activates Hras group (Hras, Hrasl1, Kras, Nras).
  Hras group indirectly activates Rps6ka1 group (Rps6ka1, Rps6ka2, Rps6ka3, Rps6ka6).
  Rps6ka1 group inhibits Tsc1/Tsc2 by phosphorylation.
  Tsc1/Tsc2 inhibits Rheb.
  Rheb activates Rptor, Mtor and Mlst8.
  Mtor binds Mlst8.
  Mtor activates Rps6kb1/Rps6kb2 by phosphorylation.
  Rps6kb1/Rps6kb2 activates Rps6 by phosphorylation.
  Rps6 induces expression of Ucp1 and Fgf21.
  Rptor binds Mtor.
  Klb binds Fgfr1.
  Npr1 activates 3',5'-Cyclic GMP.
  3',5'-Cyclic GMP activates Prkg1/Prkg2.
  Prkg1/Prkg2 activates Plin1, Lipe and Mapk14 group by phosphorylation.
  Akt1s1 inhibits Rptor and Mtor.

Genes:
  Adrb3 (25645): beta-3 adrenergic receptor [K04143]
  Gnas (24896): SCG6 (secretogranin VI) isoform SCG6 precursor [K04632]
  Adcy1 (305509): adenylate cyclase type 1 [K08041; EC 4.6.1.1]
  Adcy2 (81636): adenylate cyclase type 2 [K08042; EC 4.6.1.1]
  Adcy3 (64508): adenylate cyclase type 3 [K08043; EC 4.6.1.1]
  Adcy4 (54223): adenylate cyclase type 4 [K08044; EC 4.6.1.1]
  Adcy5 (64532): adenylate cyclase type 5 [K08045; EC 4.6.1.1]
  Adcy6 (25289): adenylate cyclase type 6 isoform 2 [K08046; EC 4.6.1.1]
  Adcy7 (84420): adenylate cyclase type 7 [K08047; EC 4.6.1.1]
  Adcy8 (29241): adenylate cyclase type 8 [K08048; EC 4.6.1.1]
  Adcy9 (302950): adenylate cyclase type 9 [K08049; EC 4.6.1.1]
  Adcy10 (59320): adenylate cyclase type 10 [K11265; EC 4.6.1.1]
  Prkaca (25636): cAMP-dependent protein kinase catalytic subunit alpha [K04345; EC 2.7.11.11]
  Prkacb (293508): cAMP-dependent protein kinase catalytic subunit beta [K04345; EC 2.7.11.11]
  Creb1 (81646): cyclic AMP-responsive element-binding protein 1 isoform A [K05870]
  Creb3l4 (310616): cyclic AMP-responsive element-binding protein 3-like protein 4 [K09048]
  Creb3l1 (362165): cyclic AMP-responsive element-binding protein 3-like protein 1 [K09048]
  Creb3l2 (362339): cyclic AMP-responsive element-binding protein 3-like protein 2 [K09048]
  Creb3l3 (314638): cyclic AMP-responsive element-binding protein 3-like protein 3 [K09048]
  Creb5 (500131): cyclic AMP-responsive element-binding protein 5 [K09047]
  Prdm16 (100366024): histone-lysine N-methyltransferase PRDM16 isoform X1 [K22410; EC 2.1.1.367]
  Zfp516 (291406): zinc finger protein 516 isoform 1 [K22411]
  Kdm1a (500569): lysine-specific histone demethylase 1A [K11450; EC 1.14.99.66]
  Ucp1 (24860): mitochondrial brown fat uncoupling protein 1 [K08769]
  Kdm3a (312440): lysine-specific demethylase 3A isoform 2 [K15601; EC 1.14.11.65]
  Kdm3b (682469): lysine-specific demethylase 3B isoform X1 [K15601; EC 1.14.11.65]
  Smarca2 (361745): probable global transcription activator SNF2L2 [K11647; EC 5.6.2.-]
  Smarca4 (171379): transcription activator BRG1 [K11647; EC 5.6.2.-]
  Smarcb1 (361825): SWI/SNF-related matrix-associated actin-dependent regulator of chromatin subfamily B member 1 [K11648]
  Smarcc1 (301020): SWI/SNF complex subunit SMARCC1 [K11649]
  Smarcc2 (685179): SWI/SNF related, matrix associated, actin dependent regulator of chromatin, subfamily c, member 2 [K11649]
  Smarcd1 (363002): SWI/SNF-related matrix-associated actin-dependent regulator of chromatin subfamily D member 1 [K11650]
  Smarcd2 (83833): SWI/SNF-related matrix-associated actin-dependent regulator of chromatin subfamily D member 2 [K11650]
  Smarcd3 (296732): SWI/SNF-related matrix-associated actin-dependent regulator of chromatin subfamily D member 3 isoform 1 [K11650]
  Smarce1 (303518): SWI/SNF-related matrix-associated actin-dependent regulator of chromatin subfamily E member 1 isoform 2 [K11651]
  Actg1l1 (100361457): actin [K05692]
  Actb (81822): actin, cytoplasmic 1 [K05692]
  Actg1 (287876): actin, cytoplasmic 2 [K05692]
  Potef-ps1 (120098222): POTE ankyrin domain family member F [K05692]
  Actl6a (361925): actin-like protein 6A [K11340]
  Actl6b (288563): actin-like protein 6B [K11652]
  Arid1a (297867): AT-rich interactive domain-containing protein 1A isoform 1 [K11653]
  Arid1b (282546): AT-rich interactive domain-containing protein 1B [K11653]
  Dpf1 (50545): zinc finger protein neuro-d4 [K22198]
  Dpf3 (299186): zinc finger protein DPF3 [K22198]
  Pparg (25664): peroxisome proliferator-activated receptor gamma isoform 1 [K08530]
  Map3k5 (365057): mitogen-activated protein kinase kinase kinase 5 [K04426; EC 2.7.11.25]
  Map2k3 (303200): dual specificity mitogen-activated protein kinase kinase 3 [K04432; EC 2.7.12.2]
  Mapk14 (81649): mitogen-activated protein kinase 14 [K04441; EC 2.7.11.24]
  Mapk12 (60352): mitogen-activated protein kinase 12 [K04441; EC 2.7.11.24]
  Mapk13 (29513): mitogen-activated protein kinase 13 [K04441; EC 2.7.11.24]
  Mapk11 (689314): mitogen-activated protein kinase 11 [K04441; EC 2.7.11.24]
  Ppargc1a (83516): peroxisome proliferator-activated receptor gamma coactivator 1-alpha [K07202]
  Atf2 (81647): cyclic AMP-dependent transcription factor ATF-2 [K04450]
  Sirt6 (299638): NAD-dependent protein deacetylase sirtuin-6 [K11416; EC 2.3.1.286]
  Fgf21 (170580): fibroblast growth factor 21 precursor [K22429]
  Plin1 (25629): perilipin-1 [K08768]
  Lipe (25330): hormone-sensitive lipase [K07188; EC 3.1.1.79]
  Pnpla2 (361676): patatin-like phospholipase domain-containing protein 2 [K16816; EC 3.1.1.3]
  Mgll (29254): monoglyceride lipase [K01054; EC 3.1.1.23]
  Prkaa1 (65248): 5'-AMP-activated protein kinase catalytic subunit alpha-1 [K07198; EC 2.7.11.31]
  Prkaa2 (78975): 5'-AMP-activated protein kinase catalytic subunit alpha-2 [K07198; EC 2.7.11.31]
  Prkab1 (83803): 5'-AMP-activated protein kinase subunit beta-1 [K07199]
  Prkab2 (64562): 5'-AMP-activated protein kinase subunit beta-2 [K07199]
  Prkag1 (25520): 5'-AMP-activated protein kinase subunit gamma-1 [K07200]
  Prkag3 (301518): 5'-AMP-activated protein kinase subunit gamma-3 [K07200]
  Prkag2 (373545): 5'-AMP-activated protein kinase subunit gamma-2 [K07200]
  Gcg (24952): pro-glucagon preproprotein [K05259]
  Bmp8b (679119): bone morphogenetic protein 8B isoform X1 [K16622]
  Bmp8a (680931): bone morphogenetic protein 8A precursor [K16622]
  Cnr1 (25248): cannabinoid receptor 1 [K04277]
  Nppa (24602): natriuretic peptides A precursor [K12334]
  Nppb (25105): natriuretic peptides B precursor [K12335]
  Npr1 (24603): atrial natriuretic peptide receptor 1 precursor [K12323; EC 4.6.1.2]
  Prkg1 (54286): cGMP-dependent protein kinase 1 [K07376; EC 2.7.11.12]
  Prkg2 (25523): cGMP-dependent protein kinase 2 [K19477; EC 2.7.11.12]
  Klb (289625): beta-klotho [K22404]
  Fgfr1 (79114): fibroblast growth factor receptor 1 precursor [K04362; EC 2.7.10.1]
  Frs2 (314850): fibroblast growth factor receptor substrate 2 [K12461]
  Grb2 (81504): growth factor receptor-bound protein 2 [K04364]
  Sos2 (85384): son of sevenless homolog 2 [K03099]
  Sos1 (313845): son of sevenless homolog 1 [K03099]
  Hras (293621): GTPase HRas [K02833]
  Hrasl1 (367858): GTPase HRas [K02833]
  Kras (24525): GTPase KRas [K07827]
  Nras (24605): GTPase NRas [K07828]
  Rps6ka1 (81771): ribosomal protein S6 kinase alpha-1 [K04373; EC 2.7.11.1]
  Rps6ka2 (117269): ribosomal protein S6 kinase alpha-2 [K04373; EC 2.7.11.1]
  Rps6ka3 (501560): ribosomal protein S6 kinase alpha-3 [K04373; EC 2.7.11.1]
  Rps6ka6 (317203): ribosomal protein S6 kinase alpha-6 [K04373; EC 2.7.11.1]
  Tsc1 (60445): hamartin [K07206]
  Tsc2 (24855): tuberin [K07207]
  Rheb (26954): GTP-binding protein Rheb [K07208]
  Rptor (287871): regulatory-associated protein of mTOR [K07204]
  Mtor (56718): serine/threonine-protein kinase mTOR [K07203; EC 2.7.11.1]
  Mlst8 (64226): target of rapamycin complex subunit LST8 [K08266]
  Akt1s1 (292887): proline-rich AKT1 substrate 1 [K16184]
  Rps6kb1 (83840): ribosomal protein S6 kinase beta-1 [K04688; EC 2.7.11.1]
  Rps6kb2 (361696): ribosomal protein S6 kinase beta-2 [K04688; EC 2.7.11.1]
  Rps6 (29304): 40S ribosomal protein S6 [K02991]
  Acsl5 (94340): long-chain-fatty-acid--CoA ligase 5 [K01897; EC 6.2.1.3]
  Acsl4 (113976): long-chain-fatty-acid--CoA ligase 4 [K01897; EC 6.2.1.3]
  Acsl3 (114024): long-chain-fatty-acid--CoA ligase 3 [K01897; EC 6.2.1.3]
  Acsl6 (117243): long-chain-fatty-acid--CoA ligase 6 [K01897; EC 6.2.1.3]
  Acsl1 (25288): long-chain-fatty-acid--CoA ligase 1 [K01897; EC 6.2.1.3]
  mt-Nd1 (26193): NADH dehydrogenase subunit 1 [K03878; EC 7.1.1.2]
  mt-Nd2 (26194): NADH dehydrogenase subunit 2 [K03879; EC 7.1.1.2]
  mt-Nd3 (26199): NADH dehydrogenase subunit 3 [K03880; EC 7.1.1.2]
  mt-Nd4 (26201): NADH dehydrogenase subunit 4 [K03881; EC 7.1.1.2]
  mt-Nd4l (26200): NADH dehydrogenase subunit 4L [K03882; EC 7.1.1.2]
  mt-Nd5 (26202): NADH dehydrogenase subunit 5 [K03883; EC 7.1.1.2]
  mt-Nd6 (26203): NADH dehydrogenase subunit 6 [K03884; EC 7.1.1.2]
  Ndufs1 (301458): NADH-ubiquinone oxidoreductase 75 kDa subunit, mitochondrial precursor [K03934; EC 7.1.1.2]
  Ndufs2 (289218): NADH dehydrogenase [ubiquinone] iron-sulfur protein 2, mitochondrial precursor [K03935; EC 7.1.1.2]
  Ndufs3 (295923): NADH dehydrogenase [ubiquinone] iron-sulfur protein 3, mitochondrial [K03936; EC 7.1.1.2]
  Ndufs4 (499529): NADH dehydrogenase [ubiquinone] iron-sulfur protein 4, mitochondrial precursor [K03937]
  Ndufs5 (362588): NADH dehydrogenase [ubiquinone] iron-sulfur protein 5 [K03938]
  Ndufs6 (679739): NADH dehydrogenase [ubiquinone] iron-sulfur protein 6 [K03939]
  Ndufs7 (362837): NADH dehydrogenase [ubiquinone] iron-sulfur protein 7, mitochondrial [K03940; EC 7.1.1.2]
  Ndufs8 (293652): NADH dehydrogenase [ubiquinone] iron-sulfur protein 8, mitochondrial [K03941; EC 7.1.1.2]
  Ndufv1 (293655): NADH dehydrogenase [ubiquinone] flavoprotein 1, mitochondrial [K03942; EC 7.1.1.2]
  Ndufv2 (81728): NADH dehydrogenase [ubiquinone] flavoprotein 2, mitochondrial precursor [K03943; EC 7.1.1.2]
  Ndufv3 (64539): NADH dehydrogenase [ubiquinone] flavoprotein 3, mitochondrial isoform 2 [K03944]
  Ndufa1 (363441): NADH dehydrogenase [ubiquinone] 1 alpha subcomplex subunit 1 [K03945]
  Ndufa2 (291660): NADH dehydrogenase [ubiquinone] 1 alpha subcomplex subunit 2 [K03946]
  120099907: NADH dehydrogenase (ubiquinone) 1 alpha subcomplex subunit 2 [K03946]
  Ndufa3 (691001): NADH dehydrogenase [ubiquinone] 1 alpha subcomplex subunit 3 [K03947]
  Coxfa4 (681024): cytochrome c oxidase subunit NDUFA4 [K03948]
  Coxfa4l2 (100362331): NADH dehydrogenase [ubiquinone] 1 alpha subcomplex subunit 4-like 2 [K03948]
  Ndufa5 (25488): NADH dehydrogenase [ubiquinone] 1 alpha subcomplex subunit 5 [K03949]
  Ndufa6 (315167): NADH dehydrogenase [ubiquinone] 1 alpha subcomplex subunit 6 [K03950]
  Ndufa7 (299643): NADH dehydrogenase [ubiquinone] 1 alpha subcomplex subunit 7 [K03951]
  120101567: NADH dehydrogenase (ubiquinone) 1 alpha subcomplex subunit 7 [K03951]
  Ndufa8 (296658): NADH dehydrogenase [ubiquinone] 1 alpha subcomplex subunit 8 [K03952]
  Ndufa9 (362440): NADH dehydrogenase [ubiquinone] 1 alpha subcomplex subunit 9, mitochondrial [K03953]
  Ndufa10l1 (316632): NADH dehydrogenase (ubiquinone) 1 alpha subcomplex 10-like [K03954]
  Ndufa10 (678759): NADH dehydrogenase [ubiquinone] 1 alpha subcomplex subunit 10, mitochondrial precursor [K03954]
  Ndufab1 (293453): acyl carrier protein, mitochondrial [K03955]
  Ndufa11 (301123): NADH dehydrogenase [ubiquinone] 1 alpha subcomplex subunit 11 [K03956]
  Ndufa12 (299739): NADH dehydrogenase [ubiquinone] 1 alpha subcomplex subunit 12 [K11352]
  Ndufa13 (100911483): NADH dehydrogenase [ubiquinone] 1 alpha subcomplex subunit 13 [K11353]
  Ndufb1 (100912357): nADH dehydrogenase [ubiquinone] 1 beta subcomplex subunit 1 [K03957]
  Ndufb2 (362344): NADH dehydrogenase [ubiquinone] 1 beta subcomplex subunit 2, mitochondrial [K03958]
  Ndufb3 (301427): NADH dehydrogenase [ubiquinone] 1 beta subcomplex subunit 3 [K03959]
  Ndufb3l1 (103690609): NADH dehydrogenase [ubiquinone] 1 beta subcomplex subunit 3-like [K03959]
  Ndufb3l3 (103694107): NADH dehydrogenase [ubiquinone] 1 beta subcomplex subunit 3-like [K03959]
  Ndufb3l2 (103691697): NADH dehydrogenase [ubiquinone] 1 beta subcomplex subunit 3-like [K03959]
  120098318: NADH dehydrogenase (ubiquinone) 1 beta subcomplex subunit 3 [K03959]
  Ndufb4 (288088): NADH dehydrogenase [ubiquinone] 1 beta subcomplex subunit 4 [K03960]
  Ndufb4l3 (499131): similar to NADH:ubiquinone oxidoreductase B15 subunit [K03960]
  Ndufb4l4 (100361934): NADH dehydrogenase [ubiquinone] 1 beta subcomplex subunit 4-like [K03960]
  Ndufb4l5 (103691107): NADH dehydrogenase [ubiquinone] 1 beta subcomplex subunit 4-like [K03960]
  120094308: NADH dehydrogenase (ubiquinone) 1 beta subcomplex subunit 4 [K03960]
  Ndufb4l1 (501886): NADH dehydrogenase [ubiquinone] 1 beta subcomplex subunit 4-like [K03960]
  Ndufb5 (294964): NADH dehydrogenase [ubiquinone] 1 beta subcomplex subunit 5, mitochondrial [K03961]
  Ndufb6 (297990): NADH dehydrogenase [ubiquinone] 1 beta subcomplex subunit 6 [K03962]
  Ndufb7 (361385): NADH dehydrogenase [ubiquinone] 1 beta subcomplex subunit 7 [K03963]
  Ndufb8 (293991): NADH dehydrogenase [ubiquinone] 1 beta subcomplex subunit 8, mitochondrial [K03964]
  Ndufb9 (299954): NADH dehydrogenase [ubiquinone] 1 beta subcomplex subunit 9 [K03965]
  Ndufb10 (681418): NADH dehydrogenase [ubiquinone] 1 beta subcomplex subunit 10 [K03966]
  Ndufb11 (299310): NADH dehydrogenase [ubiquinone] 1 beta subcomplex subunit 11, mitochondrial [K11351]
  Ndufc1 (689938): NADH dehydrogenase [ubiquinone] 1 subunit C1, mitochondrial [K03967]
  Ndufc2 (293130): NADH dehydrogenase [ubiquinone] 1 subunit C2 [K03968]
  Ndufaf1 (296086): complex I intermediate-associated protein 30, mitochondrial [K18159]
  Ndufaf2 (361894): NADH dehydrogenase [ubiquinone] 1 alpha subcomplex assembly factor 2 [K18160]
  Ndufaf3 (56769): NADH dehydrogenase [ubiquinone] 1 alpha subcomplex assembly factor 3 isoform a [K09008]
  Ndufaf4 (362495): NADH dehydrogenase [ubiquinone] 1 alpha subcomplex assembly factor 4 [K18161]
  Ndufaf5 (296190): arginine-hydroxylase NDUFAF5, mitochondrial precursor [K18162; EC 2.1.1.-]
  Ndufaf6 (297821): NADH dehydrogenase (ubiquinone) complex I, assembly factor 6 precursor [K18163]
  Ndufaf7 (298748): protein arginine methyltransferase NDUFAF7, mitochondrial precursor [K18164]
  Ndufaf8 (690871): NADH dehydrogenase [ubiquinone] 1 alpha subcomplex assembly factor 8 [K24726]
  Sdha (157074): succinate dehydrogenase [ubiquinone] flavoprotein subunit, mitochondrial precursor [K00234; EC 1.3.5.1]
  Sdhb (298596): succinate dehydrogenase [ubiquinone] iron-sulfur subunit, mitochondrial precursor [K00235; EC 1.3.5.1]
  Sdhc (289217): succinate dehydrogenase cytochrome b560 subunit, mitochondrial [K00236]
  Sdhd (363061): succinate dehydrogenase [ubiquinone] cytochrome b small subunit, mitochondrial [K00237]
  Uqcrfs1 (291103): cytochrome b-c1 complex subunit Rieske, mitochondrial [K00411; EC 7.1.1.8]
  mt-Cytb (26192): cytochrome b [K00412]
  Cyc1 (300047): cytochrome c-1 [K00413]
  Uqcrc1 (301011): cytochrome b-c1 complex subunit 1, mitochondrial precursor [K00414]
  Uqcrc2 (293448): cytochrome b-c1 complex subunit 2, mitochondrial precursor [K00415]
  Uqcrh (366448): cytochrome b-c1 complex subunit 6, mitochondrial [K00416]
  Uqcrb (362897): cytochrome b-c1 complex subunit 7 [K00417]
  Uqcrbl2 (103693740): cytochrome b-c1 complex subunit 7-like [K00417]
  Uqcrbl1 (685596): cytochrome b-c1 complex subunit 7-like [K00417]
  Uqcrq (497902): cytochrome b-c1 complex subunit 8 [K00418]
  Uqcr10 (685322): ubiquinol-cytochrome c reductase complex 7.2kDa protein [K00419]
  Uqcr11 (690848): ubiquinol-cytochrome c reductase, complex III subunit XI [K00420]
  120097699: ubiquinol-cytochrome c reductase subunit 10 [K00420]
  Uqcr11l1 (100362798): cytochrome b-c1 complex subunit 10-like [K00420]
  mt-Co1 (26195): cytochrome c oxidase subunit I [K02256; EC 7.1.1.9]
  mt-Co2 (26198): cytochrome c oxidase subunit II [K02261]
  mt-Co3 (26204): cytochrome c oxidase subunit III [K02262]
  Cox4i2 (84683): cytochrome c oxidase subunit 4 isoform 2, mitochondrial isoform 2 precursor [K02263]
  Cox4i1 (29445): cytochrome c oxidase subunit 4 isoform 1, mitochondrial precursor [K02263]
  Cox5a (252934): cytochrome c oxidase subunit 5A, mitochondrial precursor [K02264]
  100361008: cytochrome c oxidase subunit 5a [K02264]
  Cox5b (94194): cytochrome c oxidase subunit 5B, mitochondrial precursor [K02265]
  Cox6a2 (25278): cytochrome c oxidase subunit 6A2, mitochondrial precursor [K02266]
  Cox6a1 (25282): cytochrome c oxidase subunit 6A1, mitochondrial precursor [K02266]
  Cox6b1 (688869): cytochrome c oxidase subunit 6B1 [K02267]
  Cox6b2 (654441): cytochrome c oxidase subunit 6B2 [K02267]
  120103152: cytochrome c oxidase subunit 6b [K02267]
  Cox6c (54322): cytochrome c oxidase subunit 6C-2 [K02268]
  120098258: cytochrome c oxidase subunit 6c [K02268]
  Cox7a2 (29507): cytochrome c oxidase subunit 7A2, mitochondrial precursor [K02270]
  Cox7a2l (298762): cytochrome c oxidase subunit 7A2 like [K02270]
  Cox7a2-ps2 (688386): cytochrome c oxidase subunit 7A2, mitochondrial [K02270]
  Cox7a1 (687508): cytochrome c oxidase subunit 7A1 [K02270]
  Cox7b (303393): cytochrome c oxidase subunit 7B, mitochondrial precursor [K02271]
  Cox7b2 (100361960): cytochrome c oxidase subunit 7B, mitochondrial [K02271]
  Cox7c (100188937): cytochrome c oxidase subunit 7C, mitochondrial [K02272]
  Cox7cl1 (100360357): cytochrome c oxidase subunit 7C, mitochondrial-like [K02272]
  120095266: cytochrome c oxidase subunit 7c [K02272]
  Cox8b (25250): cytochrome c oxidase subunit 8B, mitochondrial precursor [K02273]
  Cox8c (360229): cytochrome c oxidase subunit 8C, mitochondrial [K02273]
  Cox8a (171335): cytochrome c oxidase subunit 8A, mitochondrial precursor [K02273]
  Cox10 (691853): protoheme IX farnesyltransferase, mitochondrial isoform X1 [K02257; EC 2.5.1.141]
  Cox11 (103693419): cytochrome c oxidase copper chaperone COX11 [K02258]
  Cox14 (681219): cytochrome c oxidase assembly protein COX14 [K18181]
  Cox15 (309391): COX15 homolog [K02259; EC 1.17.99.9]
  Cox16 (100302447): COX16 cytochrome c oxidase assembly homolog [K18182]
  Cox17 (89786): COX17 homolog, cytochrome c oxidase assembly protein [K02260]
  Cox18 (289522): mitochondrial inner membrane protein COX18 [K17797]
  Cox19 (304330): COX19 cytochrome c oxidase assembly homolog [K18183]
  Cox20 (289278): cytochrome c oxidase assembly factor COX20 [K18184]
  Coa3 (498000): coiled-coil domain-containing protein 56 [K18175]
  Coa4 (499214): coiled-coil-helix-coiled-coil-helix domain-containing protein 8 [K18177]
  Coa5 (503252): uncharacterized protein LOC503252 [K18178]
  Coa6 (102556031): cytochrome c oxidase assembly factor 6 [K18179]
  Coa7 (298377): sel1 repeat-containing protein 1 [K18180]
  Atp5f1a (65262): ATP synthase subunit alpha, mitochondrial precursor [K02132]
  Atp5f1b (171374): ATP synthase subunit beta, mitochondrial precursor [K02133; EC 7.1.2.2]
  Atp5f1c (116550): ATP synthase subunit gamma, mitochondrial [K02136]
  Atp5f1d (245965): ATP synthase subunit delta, mitochondrial precursor [K02134]
  Atp5f1e (245958): ATP synthase subunit epsilon, mitochondrial [K02135]
  100361879: F-type H+-transporting ATPase subunit epsilon [K02135]
  Atp5po (192241): ATP synthase subunit O, mitochondrial precursor [K02137]
  mt-Atp6 (26197): ATP synthase F0 subunit 6 [K02126]
  Atp5pb (171375): ATP synthase F(0) complex subunit B1, mitochondrial precursor [K02127]
  Atp5mc2 (171082): ATP synthase F(0) complex subunit C2, mitochondrial precursor [K02128]
  Atp5mc3 (114630): ATP synthase F(0) complex subunit C3, mitochondrial precursor [K02128]
  Atp5mc1 (29754): ATP synthase F(0) complex subunit C1, mitochondrial precursor [K02128]
  Atp5mc2l1 (100361833): ATP synthase F(0) complex subunit C2, mitochondrial-like [K02128]
  Atp5mc2l2 (499512): ATP synthase F(0) complex subunit C2, mitochondrial-like [K02128]
  Atp5mc1l1 (689961): ATP synthase F(0) complex subunit C1, mitochondrial-like [K02128]
  Atp5mc1l2 (366614): ATP synthase F(0) complex subunit C1, mitochondrial-like [K02128]
  120098314: F-type H+-transporting ATPase subunit c [K02128]
  Atp5pd (641434): ATP synthase subunit d, mitochondrial [K02138]
  Atp5pdl1 (688022): ATP synthase subunit d, mitochondrial-like [K02138]
  Atp5me (140608): ATP synthase subunit e, mitochondrial [K02129]
  120095138: LOW QUALITY PROTEIN: ATP synthase subunit e, mitochondrial-like [K02129]
  Atp5mf (690441): ATP synthase subunit f, mitochondrial [K02130]
  Atp5pf (94271): ATP synthase-coupling factor 6, mitochondrial precursor [K02131]
  mt-Atp8 (26196): ATP synthase F0 subunit 8 [K02125]
  Atp5mg (300677): ATP synthase subunit g, mitochondrial [K02140]
  120097069: ATP synthase subunit g, mitochondrial-like [K02140]
  Atp5mgl3 (679690): ATP synthase subunit g, mitochondrial-like [K02140]
  Atp5mgl4 (680026): ATP synthase subunit g, mitochondrial-like [K02140]
  120094169: ATP synthase subunit g, mitochondrial-like [K02140]
  120095262: ATP synthase subunit g, mitochondrial-like [K02140]
  Cpt2 (25413): carnitine O-palmitoyltransferase 2, mitochondrial precursor [K08766; EC 2.3.1.21]
  Slc25a20 (117035): mitochondrial carnitine/acylcarnitine carrier protein [K15109]
  Slc25a29 (314441): mitochondrial basic amino acids transporter [K15109]
  Cpt1a (25757): carnitine O-palmitoyltransferase 1, liver isoform [K08765; EC 2.3.1.21]
  Cpt1b (25756): carnitine O-palmitoyltransferase 1, muscle isoform [K19523; EC 2.3.1.21]
  Cpt1c (308579): carnitine O-palmitoyltransferase 1, brain isoform [K19524; EC 2.3.1.21]

Compounds on the reference map, across all species:
ATP; NADH; ADP; CoA; Acetyl-CoA; Acyl-CoA; H+; Glycerol; Fatty acid; Diacylglycerol; L-Carnitine; Triacylglycerol; L-Noradrenaline; 3',5'-Cyclic AMP; Nicotine; 3',5'-Cyclic GMP; Estradiol-17beta; FADH2; 1-Acylglycerol; O-Acylcarnitine; Triiodothyronine; Anandamide; 2-Arachidonoylglycerol

Related pathways:
  Citrate cycle (TCA cycle); Oxidative phosphorylation; MAPK signaling pathway; cGMP-PKG signaling pathway; cAMP signaling pathway; mTOR signaling pathway; Regulation of lipolysis in adipocytes

References:
  Inagaki T et al. Transcriptional and epigenetic control of brown and beige adipose cell fate and function. Nat Rev Mol Cell Biol 17:480-95 (2016) doi:10.1038/nrm.2016.62
  Harms M and Seale P. Brown and beige fat: development, function and therapeutic potential. Nat Med 19:1252-63 (2013) doi:10.1038/nm.3361
  Boon MR et al. Peripheral cannabinoid 1 receptor blockade activates brown adipose tissue and diminishes dyslipidemia and obesity. FASEB J 28:5361-75 (2014) doi:10.1096/fj.13-247643
  Merlin J et al. Could burning fat start with a brite spark? Pharmacological and nutritional ways to promote thermogenesis. Mol Nutr Food Res 60:18-42 (2016) doi:10.1002/mnfr.201500251
  van Dam AD et al. Regulation of brown fat by AMP-activated protein kinase. Trends Mol Med 21:571-9 (2015) doi:10.1016/j.molmed.2015.07.003
  Kooijman S et al. Neuronal Control of Brown Fat Activity. Trends Endocrinol Metab 26:657-68 (2015) doi:10.1016/j.tem.2015.09.008
  Contreras C et al. Traveling from the hypothalamus to the adipose tissue: The thermogenic pathway. Redox Biol 12:854-863 (2017) doi:10.1016/j.redox.2017.04.019
  Fruhbeck G et al. Regulation of adipocyte lipolysis. Nutr Res Rev 27:63-93 (2014) doi:10.1017/S095442241400002X
  Tansey JT et al. The central role of perilipin a in lipid metabolism and adipocyte lipolysis. IUBMB Life 56:379-85 (2004) doi:10.1080/15216540400009968
  Collins S et al. Positive and negative control of Ucp1 gene transcription and the role of beta-adrenergic signaling networks. Int J Obes (Lond) 34 Suppl 1:S28-33 (2010) doi:10.1038/ijo.2010.180
  Robidoux J et al. Selective activation of mitogen-activated protein (MAP) kinase kinase 3 and p38alpha MAP kinase is essential for cyclic AMP-dependent UCP1 expression in adipocytes. Mol Cell Biol 25:5466-79 (2005) doi:10.1128/MCB.25.13.5466-5479.2005
  Hattori K et al. ASK1 signalling regulates brown and beige adipocyte function. Nat Commun 7:11158 (2016) doi:10.1038/ncomms11158
  Abe Y et al. JMJD1A is a signal-sensing scaffold that regulates acute chromatin dynamics via SWI/SNF association for thermogenesis. Nat Commun 6:7052 (2015) doi:10.1038/ncomms8052
  Dempersmier J et al. Cold-inducible Zfp516 activates UCP1 transcription to promote browning of white fat and development of brown fat. Mol Cell 57:235-46 (2015) doi:10.1016/j.molcel.2014.12.005
  Sambeat A et al. LSD1 Interacts with Zfp516 to Promote UCP1 Transcription and Brown Fat Program. Cell Rep 15:2536-49 (2016) doi:10.1016/j.celrep.2016.05.019
  Villarroya F et al. Transcriptional regulation of the uncoupling protein-1 gene. Biochimie 134:86-92 (2017) doi:10.1016/j.biochi.2016.09.017
  Cao W et al. p38 mitogen-activated protein kinase is the central regulator of cyclic AMP-dependent transcription of the brown fat uncoupling protein 1 gene. Mol Cell Biol 24:3057-67 (2004) doi:10.1128/MCB.24.7.3057-3067.2004
  Hondares E et al. Thermogenic activation induces FGF21 expression and release in brown adipose tissue. J Biol Chem 286:12983-90 (2011) doi:10.1074/jbc.M110.215889
  Yao L et al. Cold-Inducible SIRT6 Regulates Thermogenesis of Brown and Beige Fat. Cell Rep 20:641-654 (2017) doi:10.1016/j.celrep.2017.06.069
  Klingenberg M. UCP1 - A sophisticated energy valve. Biochimie 134:19-27 (2017) doi:10.1016/j.biochi.2016.10.012
  Bertholet AM and Kirichok Y. UCP1: A transporter for H(+) and fatty acid anions. Biochimie 134:28-34 (2017) doi:10.1016/j.biochi.2016.10.013
  Betz MJ and Enerback S. Targeting thermogenesis in brown fat and muscle to treat obesity and metabolic disease. Nat Rev Endocrinol 14:77-87 (2018) doi:10.1038/nrendo.2017.132
  Tseng YH et al. Cellular bioenergetics as a target for obesity therapy. Nat Rev Drug Discov 9:465-82 (2010) doi:10.1038/nrd3138
  Fenzl A and Kiefer FW. Brown adipose tissue and thermogenesis. Horm Mol Biol Clin Investig 19:25-37 (2014) doi:10.1515/hmbci-2014-0022
  Minard AY et al. mTORC1 Is a Major Regulatory Node in the FGF21 Signaling Network in Adipocytes. Cell Rep 17:29-36 (2016) doi:10.1016/j.celrep.2016.08.086
  Fisher FM et al. FGF21 regulates PGC-1alpha and browning of white adipose tissues in adaptive thermogenesis. Genes Dev 26:271-81 (2012) doi:10.1101/gad.177857.111
  Zois NE et al. Natriuretic peptides in cardiometabolic regulation and disease. Nat Rev Cardiol 11:403-12 (2014) doi:10.1038/nrcardio.2014.64
  Indiveri C et al. The mitochondrial carnitine/acylcarnitine carrier: function, structure and physiopathology. Mol Aspects Med 32:223-33 (2011) doi:10.1016/j.mam.2011.10.008
  McCoin CS et al. Acylcarnitines--old actors auditioning for new roles in metabolic physiology. Nat Rev Endocrinol 11:617-25 (2015) doi:10.1038/nrendo.2015.129
  Ohtomo T et al. Chronic high-fat feeding impairs adaptive induction of mitochondrial fatty acid combustion-associated proteins in brown adipose tissue of mice. Biochem Biophys Rep 10:32-38 (2017) doi:10.1016/j.bbrep.2017.02.002
